Organism: Halobacillus salinus. Proteins placed by automatic annotation (unreviewed entries).

Member: glycerol-3-phosphate dehydrogenase [NAD(P)(+)] (EC 1.1.1.94); glycerol-3-phosphate dehydrogenase (NAD(+)) (EC 1.1.1.8). Genes: gpsA (E4663_05880, A0A4Z0H4Z5)
  sn-glycerol 3-phosphate + NAD(+) = dihydroxyacetone phosphate + NADH + H(+) [RHEA:11092]
  sn-glycerol 3-phosphate + NADP(+) = dihydroxyacetone phosphate + NADPH + H(+) [RHEA:11096]
Member: heptaprenylglyceryl phosphate synthase (EC 2.5.1.n9). Genes: pcrB (E4663_18065, A0A4Z0GV00)
  sn-glycerol 1-phosphate + all-trans-heptaprenyl diphosphate = 3-heptaprenyl-sn-glycero-1-phosphate + diphosphate [RHEA:33495]

Pathway: glycerophospholipid metabolism (membrane lipid metabolism) in Halobacillus salinus.
